Organism: Gordonia insulae. Proteins placed by automatic annotation (unreviewed entries).

Member. Genes: pgsA1_1 (D7316_00814, A0A3G8JJ51)
  1,2-di-(9Z-octadecenoyl)-sn-glycero-3-cytidine-5'-diphosphate + 1D-myo-inositol 3-phosphate = 1,2-di-(9Z-octadecenoyl)-sn-glycero-3-phospho-(1D-myo-inositol-3-phosphate) + CMP + H(+) [RHEA:61216]
  a CDP-1,2-diacyl-sn-glycerol + 1D-myo-inositol 3-phosphate = a 1,2-diacyl-sn-glycero-3-phospho-(1D-myo-inositol-3-phosphate) + CMP + H(+) [RHEA:60504]

Pathway: phosphatidylinositol phosphate biosynthesis (phospholipid metabolism) in Gordonia insulae.
